Organism: Oropetium thomaeum
Source: MapMan bin assignment (PLAZA 5.0)

Genes assigned to this bin (1):
- Ot_Chr9_g23132

MapMan bin: RNA biosynthesis > DNA-dependent RNA polymerase (Pol) complexes > Pol II catalytic components > subunit 1
Identifier: 15.1.2.1
Parent bin: RNA biosynthesis > DNA-dependent RNA polymerase (Pol) complexes > Pol II catalytic components
